Pathway: Ascorbate and aldarate metabolism - Desulfobacca acetoxidans
KEGG pathway dao00053
Organism: Desulfobacca acetoxidans (Prokaryotes > Bacteria > Thermodesulfobacteriota > Desulfobacca)
Derived from the reference map by orthology, which does not show that the pathway is active here.
Only part of this genome's gene assignments is listed here.
Class: Metabolism > Carbohydrate metabolism

[UDP-GlcA/GalA biosynthesis, UDP-Glc => UDP-GlcA => UDP-GalA (module M00999, complete in this genome)]
1. UDP-glucose => UDP-glucuronate. UDP-glucose + H2O + 2 NAD+ <=> UDP-glucuronate + 2 NADH + 2 H+ (R00286, EC 1.1.1.22). Catalysed by UDPglucose 6-dehydrogenase: Desac_0097, Desac_0099.
2. UDP-glucuronate <=> UDP-D-galacturonate (R01385, EC 5.1.3.6). Catalysed by UDP-glucuronate 4-epimerase: Desac_0239.

[Modules complete in this genome]
* UDP-GlcA/GalA biosynthesis, UDP-Glc => UDP-GlcA => UDP-GalA (M00999)
